# Propanoate metabolism - Lactobacillus gasseri ATCC 33323
KEGG pathway lga00640
Organism: Lactobacillus gasseri ATCC 33323 (Prokaryotes > Bacteria > Bacilli > Lactobacillus)
Projected from a reference pathway through KEGG orthologs, so not all of it need apply to this organism.
Class: Metabolism > Carbohydrate metabolism

## Reactions
* Propanoyl phosphate <=> Propanoyl-CoA. Propanoyl-CoA + Orthophosphate <=> Propanoyl phosphate + CoA (R00921, EC 2.3.1.8). Catalysed by phosphate acetyltransferase: LGAS_1296.
* Propanoate <=> Propanoyl phosphate. ATP + Propanoate <=> ADP + Propanoyl phosphate (R01353, EC 2.7.2.1). Catalysed by acetate kinase: LGAS_0431, LGAS_1269.
* 2-Hydroxybutanoic acid <=> 2-Oxobutanoate. 2-Hydroxybutanoic acid + NAD+ <=> 2-Oxobutanoate + NADH + H+ (R01000, EC 1.1.1.27). Catalysed by L-lactate dehydrogenase: LGAS_0269, LGAS_0849, LGAS_1540.
